Cellular respiration > glycolysis
Populus trichocarpa, MapMan bin assignment (PLAZA 5.0)

Identifier: 2.1
Parent bin: Cellular respiration
Child terms with annotated genes: Cellular respiration > glycolysis > cytosolic glycolysis (36); Cellular respiration > glycolysis > methylglyoxal degradation (13)

Cellular respiration > glycolysis > cytosolic glycolysis (36):
LOC7460679, LOC7467691, LOC7487962, LOC7492954, LOC7460038, LOC18103531, LOC7480933, LOC127904057, LOC7488954, LOC7485668, LOC7458145, LOC7484457, LOC7497624, LOC7454689, LOC18107666, LOC7488116, LOC7490913, LOC7461341, LOC18097075, LOC7457647, LOC18102017, LOC7485231, LOC7469870, LOC7493404, LOC7458414,
LOC7468475, LOC7485379, LOC7471737, LOC7485396, LOC7465110, LOC7497765, LOC7489681, LOC7483227, LOC18097303, LOC18100476, LOC18098823

Cellular respiration > glycolysis > methylglyoxal degradation (13):
- LOC18100421 (probable lactoylglutathione lyase, chloroplastic)
- LOC18106498 (protein DJ-1 homolog D)
- LOC18106499 (protein DJ-1 homolog D)
- LOC18106881 (hydroxyacylglutathione hydrolase 2, mitochondrial)
- LOC18108355 (hydroxyacylglutathione hydrolase cytoplasmic)
- LOC7462929 (probable lactoylglutathione lyase, chloroplastic)
- LOC7466825 (lactoylglutathione lyase GLX1)
- LOC7488058 (D-lactate dehydrogenase [cytochrome], mitochondrial)
- LOC7488931 (probable lactoylglutathione lyase, chloroplastic)
- LOC7491165 (lactoylglutathione lyase)
- LOC7491738 (hydroxyacylglutathione hydrolase 2, mitochondrial)
- LOC7494513 (protein DJ-1 homolog D)
- LOC7494515 (protein DJ-1 homolog D)
